Pentose phosphate pathway in Planifilum fimeticola

Class: Carbohydrate degradation. Proteins placed by automatic annotation (unreviewed entries).

Sub-pathway: D-glyceraldehyde 3-phosphate and beta-D-fructose 6-phosphate from D-ribose 5-phosphate and D-xylulose 5-phosphate (non-oxidative stage)
Step 2 of 3: transaldolase (EC 2.2.1.2). Genes: tal (CLV97_10368, A0A2T0LI06)
  D-sedoheptulose 7-phosphate + D-glyceraldehyde 3-phosphate = D-erythrose 4-phosphate + beta-D-fructose 6-phosphate [RHEA:17053]
